NAD(+) biosynthesis in Tianweitania sediminis

Class: Cofactor biosynthesis. Proteins placed by automatic annotation (unreviewed entries).

Sub-pathway: nicotinate D-ribonucleotide from nicotinate
Step 1 of 1: nicotinate phosphoribosyltransferase (EC 6.3.4.21). Genes: pncB (J5Y06_01260, A0A8J7RF11)
  5-phospho-alpha-D-ribose 1-diphosphate + nicotinate + ATP + H2O = nicotinate beta-D-ribonucleotide + ADP + phosphate + diphosphate [RHEA:36163]

Sub-pathway: deamido-NAD(+) from nicotinate D-ribonucleotide
Step 1 of 1: nicotinate-nucleotide adenylyltransferase (EC 2.7.7.18). Genes: nadD (J5Y06_03590, A0A8J7UJV7)
  nicotinate beta-D-ribonucleotide + ATP + H(+) = deamido-NAD(+) + diphosphate [RHEA:22860]

Sub-pathway: NAD(+) from deamido-NAD(+) (L-Gln route)
Step 1 of 1: NAD(+) synthase (glutamine-hydrolyzing) (EC 6.3.5.1). Genes: nadE (J5Y06_20475, A0A8J7ULK4)
  deamido-NAD(+) + L-glutamine + ATP + H2O = L-glutamate + AMP + diphosphate + NAD(+) + H(+) [RHEA:24384]
